One subsystem of Path2Models BMID000000141965, a genome-scale metabolic model of Acidiphilium cryptum (strain JF-5): 1 reaction and 4 genes.
The model assigns no subsystems; reactions are grouped by the KEGG pathway of their KEGG reaction, so a group may be only a fragment of its pathway. Arrows are two-way because the pipeline did not curate directions.

- H(+) + malonyl-CoA(5-) + ADP + phosphate <=> acetyl-CoA(4-) + ATP + bicarbonate in the intracellular. Acetyl-CoA:carbon-dioxide ligase (ADP-forming) (EC 6.4.1.2), encoded by Acry_0845 or Acry_2189 or Acry_2378 or Acry_2379.

Genes: Acry_0845, Acry_2189, Acry_2378, Acry_2379

Subsystem: Tetracycline biosynthesis